L-valine degradation in Aphanomyces astaci

Class: Amino-acid degradation. Proteins placed by automatic annotation (unreviewed entries).

Member: 3-hydroxyisobutyrate dehydrogenase (EC 1.1.1.31). Genes: B5M09_011285 (A0A3R8DDU8)
  3-hydroxy-2-methylpropanoate + NAD(+) = 2-methyl-3-oxopropanoate + NADH + H(+) [RHEA:17681]
